Organism: Rattus norvegicus (translated from human by orthology)

Regulation collected from pathway and interaction resources:
- Adam10 activates [this gene product] [ACSN, Cui2007, HPRD, Wang; PMID 19601831, 19704010, 19726682, 12794186]
- Notch1 (Neurogenic locus notch homolog protein 1) activates or inhibits [this gene product] [CellCall, Cui2007, HPRD, NetPath, Ramilowski2015, SPIKE, SignaLink3, Wang; PMID 11006133, 15358736, 17537801, 21985982]
- A6K3C8 activates [this gene product] [BioGRID, CellCall, Cui2007, HPRD, NetPath, Ramilowski2015, SPIKE, SignaLink3; PMID 22390640, 9244302, 10958687]
- Adam17 activates [this gene product] [ACSN, Wang; PMID 19601831, 19704010, 19726682]
- A6KNF0 activates [this gene product] [BioGRID, KEGG-MEDICUS, SIGNOR; PMID 21985982, 16140393]
- Notch3 acts on [this gene product] [CancerCellMap, CellCall, Cui2007, HPRD, NetPath, Ramilowski2015, SPIKE, Wojtowicz2020; PMID 11006133, 12482954]
- A6HSL9 activates [this gene product] [Cui2007, HPRD, SPIKE, Wang; PMID 12036964]
- A6IU17 acts on [this gene product] [Cellinker, Wojtowicz2020; PMID 32822567]
- Lfng (Beta-1,3-N-acetylglucosaminyltransferase lunatic fringe) activates [this gene product] [SIGNOR; PMID 11346656]
- Musk acts on [this gene product] [Cellinker; PMID 32589946]
- Pofut1 (GDP-fucose protein O-fucosyltransferase 1) activates [this gene product] [Cui2007, HPRD, Wang; PMID 12036964]
- Psen1 (Presenilin-1) activates [this gene product] [HPRD, NetPath, Wang; PMID 12794186]
- Signalling regulators without a cited paper, each activates [this gene product]: Adam12, Aph1b, Aph1bl2, Ca14, Il2, Ncstn, Psenen [Wang]; Kat5 [Cui2007, Wang]; Mib2, Neurl1, Neurl1b [KEGG-MEDICUS]
- Signalling regulators without a cited paper, each inhibits [this gene product]: Dll3 [Wang]
- Tbx6 (T-box transcription factor TBX6) induces transcription of [this gene product] [ExTRI, GEREDB, NTNU.Curated; PMID 12620991, 15545628, 15986483, 17584735]
- Ascl1 (Achaete-scute homolog 1) induces transcription of [this gene product] [Pavlidis2021; PMID 17141158, 19191219, 25267614]
- A6HVL7 induces transcription of [this gene product] [Pavlidis2021; PMID 17141158, 22674256]
- A0A0G2JSI8 regulates transcription of [this gene product] [HTRIdb; PMID 20610535]
- A6HJ62 induces transcription of [this gene product] [ExTRI, NTNU.Curated; PMID 12697691]
- A6IIG2 induces transcription of [this gene product] [Pavlidis2021; PMID 17141158]
- Cdx1 induces transcription of [this gene product] [ExTRI, NTNU.Curated; PMID 22015720]
- Ctnnb1 induces transcription of [this gene product] [TFactS; PMID 15545629]
- Cux2 represses transcription of [this gene product] [ExTRI, NTNU.Curated; PMID 24512687]
- E2f4 regulates transcription of [this gene product] [HOCOMOCO, HTRIdb, PAZAR, DoRothEA confidence C; PMID 17531812]
- Gata4 (Transcription factor GATA-4) induces transcription of [this gene product] [ExTRI, NTNU.Curated; PMID 24929016]
- Lef1 induces transcription of [this gene product] [ARACNe-GTEx, ExTRI, NTNU.Curated, Pavlidis2021, RegNetwork, TFactS, TRED, DoRothEA confidence D; PMID 15545629]
- Mecp2 (Methyl-CpG-binding protein 2) represses transcription of [this gene product] [SIGNOR; PMID 25420914]
- Neurog1 (Neurogenin-1) induces transcription of [this gene product] [Pavlidis2021; PMID 17141158]
- Notch1 (Neurogenic locus notch homolog protein 1) induces transcription of [this gene product] [GOA; PMID 14701881]
- Sox4 induces transcription of [this gene product] [ExTRI, NTNU.Curated; PMID 19147588]
- Transcription factors without a cited paper, each induces transcription of [this gene product]: Esr1 [KEGG-MEDICUS, PAZAR, DoRothEA confidence D]; Esr2 [KEGG-MEDICUS]
- Binding partners, no direction known: [this gene product] [HINT, HPRD, NetPath; PMID 12794186, 25715738]; Jag2 [SPIKE; PMID 16141228]; Magi2 [HPRD, LMPID; PMID 14529612, 24025447]

Target: A6KB40
Identifier: A6KB40